MapMan bin: Secondary metabolism > terpenoids > cycloartenol biosynthesis > cycloartenol synthase
Species: Quercus lobata
Database: MapMan bin assignment (PLAZA 5.0)
Identifier: 9.1.5.3
Parent bin: Secondary metabolism > terpenoids > cycloartenol biosynthesis

Genes assigned to this bin (3):
- LOC115967925 (cycloartenol synthase 2)
- LOC115991778 (cycloartenol synthase-like)
- QL05p086035
